Cellular respiration > tricarboxylic acid cycle > 2-oxoglutarate dehydrogenase complex
Populus trichocarpa, MapMan bin assignment (PLAZA 5.0)

Identifier: 2.3.4
Parent bin: Cellular respiration > tricarboxylic acid cycle
Child terms with annotated genes: Cellular respiration > tricarboxylic acid cycle > 2-oxoglutarate dehydrogenase complex > component E1 (2); Cellular respiration > tricarboxylic acid cycle > 2-oxoglutarate dehydrogenase complex > component E2 (3); Cellular respiration > tricarboxylic acid cycle > 2-oxoglutarate dehydrogenase complex > dihydrolipoamide dehydrogenase component E3 (2)

Cellular respiration > tricarboxylic acid cycle > 2-oxoglutarate dehydrogenase complex > component E1 (2):
LOC7469804, LOC7489590

Cellular respiration > tricarboxylic acid cycle > 2-oxoglutarate dehydrogenase complex > component E2 (3):
LOC7468509, LOC7478711, LOC7483625

Cellular respiration > tricarboxylic acid cycle > 2-oxoglutarate dehydrogenase complex > dihydrolipoamide dehydrogenase component E3 (2):
- LOC7471086 (dihydrolipoyl dehydrogenase 2, mitochondrial)
- Potri.010G151400
